L-methionine biosynthesis via de novo pathway in Debaryomyces fabryi

Class: Amino-acid biosynthesis. Proteins placed by automatic annotation (unreviewed entries).

Sub-pathway: L-homoserine from L-aspartate
Step 2 of 3: aspartate-semialdehyde dehydrogenase (EC 1.2.1.11). Genes: AC631_01937 (A0A0V1Q263)
  L-aspartate 4-semialdehyde + phosphate + NADP(+) = 4-phospho-L-aspartate + NADPH + H(+) [RHEA:24284]
Step 3 of 3: homoserine dehydrogenase (EC 1.1.1.3). Genes: AC631_01630 (A0A0V1Q2F1)
  L-homoserine + NADP(+) = L-aspartate 4-semialdehyde + NADPH + H(+) [RHEA:15761]

Not placed at a step:
Other members. Genes: AC631_02144 (A0A0V1Q0V3)
